Organism: Hordeum vulgare
Source: MapMan bin assignment (PLAZA 5.0)

Genes assigned to this bin (18):
Horvu_MOREX_1H01G188600, Horvu_MOREX_1H01G237500, Horvu_MOREX_1H01G558600, Horvu_MOREX_2H01G346800, Horvu_MOREX_3H01G130500, Horvu_MOREX_3H01G364400, Horvu_MOREX_3H01G598100, Horvu_MOREX_4H01G024700, Horvu_MOREX_4H01G289800, Horvu_MOREX_4H01G469100, Horvu_MOREX_5H01G006600, Horvu_MOREX_5H01G307900, Horvu_MOREX_5H01G611400, Horvu_MOREX_5H01G752000, Horvu_MOREX_6H01G204400, Horvu_MOREX_7H01G177800, Horvu_MOREX_7H01G658700, Horvu_MOREX_7H01G658800

MapMan bin: Protein homeostasis > ubiquitin-proteasome system > ubiquitin-fold protein conjugation > ubiquitin conjugation (ubiquitylation) > ubiquitin-conjugating E2 protein (UBC)
Identifier: 19.2.2.1.3
Parent bin: Protein homeostasis > ubiquitin-proteasome system > ubiquitin-fold protein conjugation > ubiquitin conjugation (ubiquitylation)
